Organism: Lolium perenne
Source: MapMan bin assignment (PLAZA 5.0)

Genes assigned to this bin (1):
- V3.Lp_chr5_0G18770

MapMan bin: Chromatin organisation > organelle machinery > plastid nucleoid-associated activities > regulatory protein (TCP34)
Identifier: 12.6.2.2
Parent bin: Chromatin organisation > organelle machinery > plastid nucleoid-associated activities
